MapMan bin: Carbohydrate metabolism > starch metabolism > degradation > hydrolysis and phosphorolysis > starch-debranching activities > isoamylase (ISA3)
Species: Schrenkiella parvula
Database: MapMan bin assignment (PLAZA 5.0)
Identifier: 3.2.3.3.2.1
Parent bin: Carbohydrate metabolism > starch metabolism > degradation > hydrolysis and phosphorolysis > starch-debranching activities

Genes assigned to this bin (1):
- Sp6g08550
